One subsystem of KBase model GCF_001021975.1, a genome-scale metabolic model of Chryseobacterium gallinarum: 13 reactions and 14 genes.
The model file names no subsystems; reactions are grouped by the subsystem or pathway that their identifiers have in BiGG, VMH, KEGG or MetaCyc, so a group may be only a fragment of its pathway.

1. acetyl-CoA:L-serine O-acetyltransferase, EC 2.3.1.30
   Acetyl-CoA + L-Serine → CoA + O-Acetyl-L-serine  (cytosol)
   Genes: OK18_RS08145

2. O3-acetyl-L-serine:hydrogen-sulfide 2-amino-2-carboxyethyltransferase, EC 2.5.1.47, 2.5.1.65
   H2S + O-Acetyl-L-serine → Acetate + L-Cysteine  (cytosol)
   Genes: OK18_RS08150

3. L-Cysteine hydrogen-sulfide-lyase (deaminating; pyruvate-forming), EC 4.1.99.1, 4.4.1.1, 4.4.1.28
   H2O + L-Cysteine → NH3 + Pyruvate + H+ + H2S  (cytosol)
   Genes: OK18_RS01880

4. O4-succinyl-L-homoserine:hydrogen sulfide S-(3-amino-3-carboxypropyl)transferase, EC 2.5.1.-, 2.5.1.48
   H2S + O-Succinyl-L-homoserine → Succinate + Homocysteine  (cytosol)
   Genes: OK18_RS14095 and OK18_RS10400

5. 5-Methyltetrahydropteroyltri-L-glutamate:L-homocysteine S-methyltransferase, EC 2.1.1.14
   Homocysteine + 5-Methyltetrahydropteroyltri-L-glutamate ⇌ L-Methionine + Tetrahydropteroyltri-L-glutamate  (cytosol)
   Genes: OK18_RS18950

6. ATP:L-methionine S-adenosyltransferase, EC 2.5.1.6
   H2O + ATP + L-Methionine → Phosphate + PPi + S-Adenosyl-L-methionine + H+  (cytosol)
   Genes: OK18_RS06360

7. L-methionine:oxidized-thioredoxin S-oxidoreductase, EC 1.8.4.13, 1.8.4.14
   H2O + L-Methionine + trdox ⇌ L-Methionine S-oxide + trdrd  (cytosol)
   Genes: OK18_RS07165 and OK18_RS14000

8. O-acetyl-L-homoserine acetate-lyase (L-homocysteine forming)
   H2S2O3 + O-Acetyl-L-homoserine + trdrd → Acetate + H+ + Sulfite + Homocysteine + trdox  (cytosol)
   Genes: OK18_RS14095 and OK18_RS10400

9. 5-Methyltetrahydrofolate:L-homocysteine S-methyltransferase, EC 2.1.1.13
   Homocysteine + 5-Methyltetrahydrofolate ⇌ L-Methionine + Tetrahydrofolate  (cytosol)
   Genes: OK18_RS10405 and OK18_RS10415

10. S-Adenosyl-L-homocysteine hydrolase, EC 3.3.1.1
   H2O + S-Adenosyl-homocysteine ⇌ Homocysteine + Adenosine  (cytosol)
   Genes: OK18_RS01235

11. O-acetyl-L-homoserine:hydrogen sulfide S-(3-amino-3-carboxypropyl)transferase, EC 2.5.1.49, 4.2.99.10
   H2S + O-Acetyl-L-homoserine → Acetate + Homocysteine  (cytosol)
   Genes: OK18_RS14095 and OK18_RS10400

12. Methylthioadenosine methylthioribohydrolase, EC 3.2.2.16, 3.2.2.9
   H2O + 5-Methylthioadenosine ⇌ Adenine + 5-Methylthio-D-ribose  (cytosol)
   Genes: OK18_RS17225 and OK18_RS19585

13. S-Adenosyl-L-homocysteine homocysteinylribohydrolase, EC 3.2.2.9
   H2O + S-Adenosyl-homocysteine ⇌ Adenine + S-Ribosylhomocysteine  (cytosol)
   Genes: OK18_RS17225 and OK18_RS19585

Subsystem: Cysteine and methionine metabolism